Reactions with no subsystem in Wohlfahrtiimonas chitiniclastica BM Y
Subsystem of EMBL GEMs Wohlfahrtiimonas chitiniclastica BM Y, a genome-scale metabolic model of Wohlfahrtiimonas chitiniclastica BM Y. It holds 5 reactions and 5 genes.

1. Oxygen Independent coproporphyrinogen-III oxidase (CPPPGOAN2_1)
   2 S-Adenosyl-L-methionine + Coproporphyrinogen III + 2 NADPH + 2 Ferredoxin (oxidized form 4:2) -> 2 CO2 + 2 5'-Deoxyadenosine + 2 H+ + 2 L-Methionine + 2 NADP+ + Protoporphyrinogen IX + 2 Ferredoxin (reduced form 4:2)  (cytosol)
   Genes: miaB

2. Biomass reaction (Growth)
   0.000215957 10-Formyltetrahydrofolate + 0.497466 L-Alanine + 0.000215957 S-Adenosyl-L-methionine + 0.286451 L-Arginine + 0.233442 L-Asparagine + 0.233442 L-Aspartate + 52.4155 ATP + 0.00504062 Calcium + 0.00504062 Chloride + 0.000557809 CoA + 9.68419e-05 Co2+ + 0.129292 CTP + 0.000686609 Cu2+ + 0.0886878 L-Cysteine + 0.0253397 DATP + 0.0261638 DCTP + 0.0261638 DGTP + 0.0253397 DTTP + 0.000215957 FAD + 0.00650293 Fe2+ + 0.00756142 Fe3+ + 0.254849 L-Glutamine + 0.254849 L-Glutamate + 0.59329 Glycine + 0.208303 GTP + 47.0666 H2O + 0.0917461 L-Histidine + 0.281354 L-Isoleucine + 0.189029 Potassium + 0.436303 L-Leucine + 0.332324 L-Lysine + 0.148832 L-Methionine + 0.00840103 Magnesium + 0.000215957 5,10-Methylenetetrahydrofolate + 0.000669178 Mn2+ + 9.68419e-05 Menaquinol 8 + 0.00177318 NAD+ + 0.000432883 NADP+ + 0.179414 L-Phenylalanine + 0.214074 L-Proline + 0.000215957 Pyridoxal 5'-phosphate + 0.000215957 Riboflavin + 0.208977 L-Serine + 0.004201 Sulfate + 0.000215957 5,6,7,8-Tetrahydrofolate + 0.000215957 Thiamine diphosphate + 0.245675 L-Threonine + 0.0550478 L-Tryptophan + 0.133541 L-Tyrosine + 0.0968419 Undecaprenyl-diphospho-N-acetylmuramoyl-(N-acetylglucosamine)-L-ala-D-glu-meso-2,6-diaminopimeloyl-D-ala-D-ala + 0.139553 UTP + 0.409798 L-Valine + 0.000330231 Zinc -> 52.2462 ADP + 52.2462 H+ + 52.242 Phosphate + 0.749462 Diphosphate  (cytosol)

3. NAD(P)H-flavin oxidoreductase (FLDO), EC 1.5.1.39
   Reduced FMN + NADP+ -> FMN + H+ + NADPH  (cytosol)
   Genes: WP_008314243.1

4. Glutaredoxin reductase (GRXR), EC 1.8.4.2
   Glutaredoxin (oxidized) + 2 Reduced glutathione -> Glutaredoxin (reduced) + Oxidized glutathione  (cytosol)
   Genes: grxC or grxD

5. IMP cyclohydrolase (ICH), EC 3.5.4.10
   5-Formamido-1-(5-phospho-D-ribosyl)imidazole-4-carboxamide -> H2O + IMP  (cytosol)
   Genes: WP_063454975.1

Genes: miaB, WP_008314243.1, grxC, grxD, WP_063454975.1